A KEGG organism pathway
Organism: Natrarchaeobaculum sulfurireducens AArc-Mg (Prokaryotes > Archaea > Methanobacteriota > Natrarchaeobaculum)
Genes are placed on KEGG's reference pathway by orthology. The organism may not use every step.

Genes:
AArcMg_0028: Serine acetyltransferase [K00640; EC 2.3.1.30]
AArcMg_0478: Serine acetyltransferase [K00640; EC 2.3.1.30]

Name of this pathway: Exopolysaccharide biosynthesis - Natrarchaeobaculum sulfurireducens AArc-Mg
KEGG pathway nag00543
Class: Metabolism > Glycan biosynthesis and metabolism
